MapMan bin: Phytohormone action > signalling peptides > NCRP (non-cysteine-rich-peptide) category > CLE-TDIF-peptide activity
Species: Brassica oleracea
Database: MapMan bin assignment (PLAZA 5.0)
Identifier: 11.10.1.9
Parent bin: Phytohormone action > signalling peptides > NCRP (non-cysteine-rich-peptide) category
Child terms with annotated genes: Phytohormone action > signalling peptides > NCRP (non-cysteine-rich-peptide) category > CLE-TDIF-peptide activity > TDIF-precursor polypeptide (4); Phytohormone action > signalling peptides > NCRP (non-cysteine-rich-peptide) category > CLE-TDIF-peptide activity > TDIF-peptide receptor (PXY) (1)

Phytohormone action > signalling peptides > NCRP (non-cysteine-rich-peptide) category > CLE-TDIF-peptide activity > TDIF-precursor polypeptide (4):
- BolC3t17714H
- BolC4t22974H
- BolC4t27885H
- BolC7t41602H

Phytohormone action > signalling peptides > NCRP (non-cysteine-rich-peptide) category > CLE-TDIF-peptide activity > TDIF-peptide receptor (PXY) (1):
BolC7t45042H
